mRNA surveillance pathway - Sardina pilchardus (sardine)
KEGG pathway spil03015
Organism: Sardina pilchardus (sardine) (Eukaryotes > Animals > Fishes > other Teleostei)
Genes are placed on KEGG's reference pathway by orthology. The organism may not use every step.
Class: Genetic Information Processing > Translation

Interactions and regulation (reference wiring, genes placed by orthology)
* Key: -> activation, -| inhibition, => induced expression, =| repressed expression, --- binding, -+- dissociation, ..> indirect effect, -/- lost interaction, ... state change.
* 134095839 [NCBP1] --- ncbp2; upf1/134102697 [UPF1]
* nudt21 --- cpsf6/134095423 [CPSF6_7]
* clp1 --- pcf11
* the complex of fip1l1b/fip1l1a + cpsf3 + cpsf2 + cpsf1 + cpsf4 --- the complex of wdr33 + wdr82 + ppp1caa group (ppp1caa, ppp1cc, 134059396 [PPP1C], 134069650 [PPP1C], 134098099 [PPP1C]) + ssu72
* nxf1b/134095568 [NXF] --- nxt2
* sympk --- the complex of cstf1 + cstf2 + cstf3
* msi1b group (msi1b, msi2b, dazap1, 134080759 [MSI], 134100636 [MSI]) --- pabpc4 group (pabpc4, pabpc1b, 134082669 [PABPC], 134087075 [PABPC])
* etf1a/134080446 [ETF1] --- the complex of upf1/134102697 [UPF1] + upf2 + upf3b/upf3a
* the complex of upf1/134102697 [UPF1] + upf2 + upf3b/upf3a --- gspt1/gspt1l
* gspt1/gspt1l --- pabpc4 group
* smg1 --- ppp2caa group (ppp2caa, ppp2cab, ppp2cb, ppp2r1bb, ppp2r1ba, ppp2r2d, ppp2r2aa, ppp2r2ab, ppp2r2ca, ppp2r3c, ppp2r3b, ppp2r5b, ppp2r5d, ppp2r5ca, ppp2r5eb, ppp2r5a, ppp2r5ea, 134080479 [PPP2R2], 134064222 [PPP2R3], 134098558 [PPP2R5]); smg7
* smg1 -> upf1/134102697 [UPF1] (phosphorylation, binding/association)
* smg7 --- smg5; upf1/134102697 [UPF1]
* smg5 --- upf1/134102697 [UPF1]
* ppp2caa group --- smg5; smg6
* smg6 --- upf1/134102697 [UPF1]
* hbs1l --- pelo

Genes
* rnmt (134072183): (RefSeq) mRNA cap guanine-N7 methyltransferase [K00565; EC 2.1.1.56]
* etf1a (134069344): (RefSeq) eukaryotic peptide chain release factor subunit 1-like [K03265]
* 134080446: eukaryotic peptide chain release factor subunit 1 isoform X1 [K03265]
* gspt1 (134070696): (RefSeq) eukaryotic peptide chain release factor GTP-binding subunit ERF3A [K03267]
* gspt1l (134077226): (RefSeq) G1 to S phase transition 1, like [K03267]
* ppp2r1bb (134065727): (RefSeq) serine/threonine-protein phosphatase 2A 65 kDa regulatory subunit A beta isoform isoform X1 [K03456]
* ppp2r1ba (134079951): (RefSeq) protein phosphatase 2, regulatory subunit A, beta a [K03456]
* ppp2r2d (134070415): (RefSeq) serine/threonine-protein phosphatase 2A 55 kDa regulatory subunit B delta isoform [K04354]
* 134080479: serine/threonine-protein phosphatase 2A 55 kDa regulatory subunit B beta isoform isoform X1 [K04354]
* ppp2r2aa (134088445): (RefSeq) serine/threonine-protein phosphatase 2A 55 kDa regulatory subunit B alpha isoform [K04354]
* ppp2r2ab (134100869): (RefSeq) serine/threonine-protein phosphatase 2A 55 kDa regulatory subunit B alpha isoform isoform X1 [K04354]
* ppp2r2ca (134101000): (RefSeq) protein phosphatase 2, regulatory subunit B, gamma a [K04354]
* ppp2caa (134068956): (RefSeq) protein phosphatase 2 catalytic subunit alpha a [K04382; EC 3.1.3.16]
* ppp2cab (134079902): (RefSeq) serine/threonine-protein phosphatase 2A catalytic subunit alpha isoform [K04382; EC 3.1.3.16]
* ppp2cb (134100539): (RefSeq) serine/threonine-protein phosphatase 2A catalytic subunit beta isoform [K04382; EC 3.1.3.16]
* sympk (134093696): (RefSeq) symplekin [K06100]
* 134059396: serine/threonine-protein phosphatase PP1-beta catalytic subunit [K06269; EC 3.1.3.16]
* 134069650: serine/threonine-protein phosphatase alpha-2 isoform-like [K06269; EC 3.1.3.16]
* ppp1caa (134076621): (RefSeq) protein phosphatase 1, catalytic subunit, alpha isozyme a [K06269; EC 3.1.3.16]
* 134098099: serine/threonine-protein phosphatase PP1-beta catalytic subunit-like [K06269; EC 3.1.3.16]
* ppp1cc (134101521): (RefSeq) serine/threonine-protein phosphatase PP1-gamma catalytic subunit A [K06269; EC 3.1.3.16]
* pelo (134070283): (RefSeq) protein pelota homolog [K06965]
* smg1 (134077217): (RefSeq) serine/threonine-protein kinase SMG1 isoform X1 [K08873; EC 2.7.11.1]
* smg6 (134079830): (RefSeq) telomerase-binding protein EST1A [K11124; EC 3.1.-.-]
* smg5 (134082779): (RefSeq) nonsense-mediated mRNA decay factor SMG5 [K11125]
* 134064222: serine/threonine-protein phosphatase 2A regulatory subunit B'' subunit alpha-like [K11583]
* ppp2r3c (134067505): (RefSeq) serine/threonine-protein phosphatase 2A regulatory subunit B'' subunit gamma [K11583]
* ppp2r3b (134078364): (RefSeq) serine/threonine-protein phosphatase 2A regulatory subunit B'' subunit beta isoform X1 [K11583]
* ppp2r5b (134060432): (RefSeq) serine/threonine-protein phosphatase 2A 56 kDa regulatory subunit beta isoform [K11584]
* ppp2r5d (134063462): (RefSeq) serine/threonine-protein phosphatase 2A 56 kDa regulatory subunit delta isoform isoform X1 [K11584]
* ppp2r5ca (134067208): (RefSeq) serine/threonine-protein phosphatase 2A 56 kDa regulatory subunit gamma isoform isoform X1 [K11584]
* ppp2r5eb (134067241): (RefSeq) protein phosphatase 2, regulatory subunit B', epsilon isoform X1 [K11584]
* ppp2r5a (134097515): (RefSeq) serine/threonine-protein phosphatase 2A 56 kDa regulatory subunit alpha isoform isoform X1 [K11584]
* ppp2r5ea (134097542): (RefSeq) protein phosphatase 2, regulatory subunit B', epsilon isoform X1 [K11584]
* 134098558: serine/threonine-protein phosphatase 2A 56 kDa regulatory subunit gamma isoform-like isoform X1 [K11584]
* ddx39b (134072467): (RefSeq) DEAD (Asp-Glu-Ala-Asp) box polypeptide 39B [K12812; EC 5.6.2.7]
* acin1b (134059928): (RefSeq) apoptotic chromatin condensation inducer 1b isoform X1 [K12875]
* rbm8a (134082807): (RefSeq) RNA-binding protein 8A isoform X1 [K12876]
* magoh (134102655): (RefSeq) protein mago nashi homolog [K12877]
* alyref (134069770): (RefSeq) THO complex subunit 4 [K12881]
* 134094037: THO complex subunit 4-like [K12881]
* 134095839: nuclear cap-binding protein subunit 1 [K12882]
* ncbp2 (134102608): (RefSeq) nuclear cap-binding protein subunit 2 isoform X1 [K12883]
* eif4a3 (134082855): (RefSeq) eukaryotic initiation factor 4A-III [K13025; EC 5.6.2.7]
* taf15 (134099121): RNA-binding protein FUS [K13098]
* pnn (134067701): (RefSeq) pinin [K13114]
* pabpc4 (134067469): (RefSeq) polyadenylate-binding protein 4 [K13126]
* pabpc1b (134073260): (RefSeq) polyadenylate-binding protein 1b [K13126]
* 134082669: polyadenylate-binding protein 1A-like isoform X1 [K13126]
* 134087075: embryonic polyadenylate-binding protein B-like isoform X1 [K13126]
* srrm1 (134068184): (RefSeq) serine/arginine repetitive matrix protein 1 isoform X1 [K13171]
* rngtt (134097853): (RefSeq) mRNA-capping enzyme [K13917; EC 2.7.7.50, 3.6.1.74]
* nxf1b (134080326): (RefSeq) nuclear RNA export factor 1 [K14284]
* 134095568: nuclear RNA export factor 1-like isoform X1 [K14284]
* nxt2 (134068807): (RefSeq) NTF2-related export protein 2 [K14285]
* pym1 (134087541): (RefSeq) partner of Y14 and mago [K14294]
* casc3 (134077257): (RefSeq) protein CASC3 isoform X1 [K14323]
* sap18 (134078501): (RefSeq) histone deacetylase complex subunit SAP18 [K14324]
* 134070278: RNA-binding protein with serine-rich domain 1-like [K14325]
* 134077086: RNA-binding protein with serine-rich domain 1 [K14325]
* upf1 (134066876): (RefSeq) regulator of nonsense transcripts 1 [K14326; EC 5.6.2.5, 5.6.2.3]
* 134102697: regulator of nonsense transcripts 1-like [K14326; EC 5.6.2.5, 5.6.2.3]
* upf2 (134061912): (RefSeq) regulator of nonsense transcripts 2 isoform X1 [K14327]
* upf3b (134068897): (RefSeq) regulator of nonsense transcripts 3B [K14328]
* upf3a (134078358): (RefSeq) regulator of nonsense transcripts 3A isoform X1 [K14328]
* papolg (134063851): (RefSeq) poly(A) polymerase gamma isoform X1 [K14376; EC 2.7.7.19]
* papola (134097494): (RefSeq) poly(A) polymerase alpha isoform X1 [K14376; EC 2.7.7.19]
* pabpn1 (134065628): (RefSeq) polyadenylate-binding protein 2 isoform X1 [K14396]
* pabpn1l (134095887): (RefSeq) embryonic polyadenylate-binding protein 2 [K14396]
* nudt21 (134094264): (RefSeq) cleavage and polyadenylation specificity factor subunit 5 isoform X1 [K14397]
* cpsf6 (134071379): (RefSeq) cleavage and polyadenylation specificity factor subunit 6 isoform X1 [K14398]
* 134095423: cleavage and polyadenylation specificity factor subunit 7-like isoform X1 [K14398]
* clp1 (134069178): (RefSeq) polyribonucleotide 5'-hydroxyl-kinase Clp1 isoform X1 [K14399; EC 2.7.1.78]
* pcf11 (134079825): (RefSeq) pre-mRNA cleavage complex 2 protein Pcf11 isoform X1 [K14400]
* cpsf1 (134072412): (RefSeq) cleavage and polyadenylation specificity factor subunit 1 [K14401]
* cpsf2 (134097562): (RefSeq) cleavage and polyadenylation specificity factor subunit 2 [K14402]
* cpsf3 (134097614): (RefSeq) cleavage and polyadenylation specificity factor subunit 3 [K14403; EC 3.1.27.-]
* cpsf4 (134076358): (RefSeq) cleavage and polyadenylation specificity factor subunit 4 [K14404]
* fip1l1b (134064565): (RefSeq) pre-mRNA 3'-end-processing factor FIP1 isoform X1 [K14405]
* fip1l1a (134102834): (RefSeq) pre-mRNA 3'-end-processing factor FIP1 isoform X1 [K14405]
* cstf1 (134091772): (RefSeq) cleavage stimulation factor subunit 1 [K14406]
* cstf2 (134068681): (RefSeq) cleavage stimulation factor subunit 2 isoform X1 [K14407]
* cstf3 (134095390): (RefSeq) cleavage stimulation factor subunit 3 [K14408]
* smg7 (134071200): (RefSeq) nonsense-mediated mRNA decay factor SMG7 isoform X1 [K14409]
* 134080759: RNA-binding protein Musashi homolog 2 [K14411]
* msi1b (134088539): (RefSeq) RNA-binding protein Musashi homolog 1b isoform X1 [K14411]
* msi2b (134099119): (RefSeq) RNA-binding protein Musashi homolog 2b isoform X1 [K14411]
* 134100636: RNA-binding protein Musashi homolog 1 isoform X1 [K14411]
* dazap1 (134102729): (RefSeq) DAZ-associated protein 1 isoform X1 [K14411]
* hbs1l (134097303): (RefSeq) HBS1-like protein isoform X1 [K14416]
* wdr82 (134092990): (RefSeq) WD repeat-containing protein 82 [K14962]
* wdr33 (134068830): (RefSeq) pre-mRNA 3' end processing protein WDR33 isoform X1 [K15542]
* ssu72 (134092534): (RefSeq) RNA polymerase II subunit A C-terminal domain phosphatase SSU72 [K15544; EC 3.1.3.16]
* ddx19a (134087586): (RefSeq) ATP-dependent RNA helicase DDX19A isoform X1 [K18655; EC 5.6.2.7]
* ddx19b (134092507): (RefSeq) ATP-dependent RNA helicase DDX19B [K18655; EC 5.6.2.7]
* gle1 (134088395): (RefSeq) mRNA export factor GLE1 isoform X1 [K18723]
* tardbpa (134087889): (RefSeq) TAR DNA binding protein, like isoform X1 [K23600]
* tardbpb (134091895): (RefSeq) TAR DNA-binding protein 43 isoform X1 [K23600]
